Thiamine metabolism - Pseudomonas phoenicis 1P02AnB
KEGG pathway pphz00730
Organism: Pseudomonas phoenicis 1P02AnB
Projected from a reference pathway through KEGG orthologs, so not all of it need apply to this organism.
Only part of this genome's gene assignments is listed here.
Class: Metabolism > Metabolism of cofactors and vitamins

Reactions:
- Thiamin monophosphate => Thiamin diphosphate. ATP + Thiamin monophosphate <=> ADP + Thiamin diphosphate (R00617, EC 2.7.4.16). Catalysed by thiamine-monophosphate kinase: thiL (AA0Z93_09580).
